Pectin degradation in Virgisporangium aurantiacum

Class: Glycan metabolism. Proteins placed by automatic annotation (unreviewed entries).

Sub-pathway: 2-dehydro-3-deoxy-D-gluconate from pectin
Step 1 of 5: pectinesterase (EC 3.1.1.11). Genes: Vau01_053460 (A0A8J3ZA81), ybhC (Vau01_077580, A0A8J3ZAJ6)
  [(1->4)-alpha-D-galacturonosyl methyl ester](n) + n H2O = [(1->4)-alpha-D-galacturonosyl](n) + n methanol + n H(+) [RHEA:22380]
Step 4 of 5: 5-dehydro-4-deoxy-D-glucuronate isomerase (EC 5.3.1.17). Genes: kduI (Vau01_082890, A0A8J3ZG80)
  5-dehydro-4-deoxy-D-glucuronate = 3-deoxy-D-glycero-2,5-hexodiulosonate [RHEA:23896]
